Non-homologous end-joining - Candidatus Koribacter versatilis
KEGG pathway aba03450
Organism: Candidatus Koribacter versatilis (Prokaryotes > Bacteria > Acidobacteriota > Korobacter)
The steps and any description are KEGG's general ones. This genome's genes are matched to them by orthology.
Class: Genetic Information Processing > Replication and repair

## Genes
Acid345_2607: DNA end-binding protein Ku [K10979]
Acid345_2863: DNA primase-like protein [K01971; EC 6.5.1.1]
Acid345_0779: ATP dependent DNA ligase [K01971; EC 6.5.1.1]
